L-methionine biosynthesis via de novo pathway in Cellulomonas carbonis T26

Class: Amino-acid biosynthesis. Proteins placed by automatic annotation (unreviewed entries).

Sub-pathway: L-homoserine from L-aspartate
Step 1 of 3: aspartate kinase (EC 2.7.2.4). Genes: N868_02745 (A0A0A0BWI7)
  L-aspartate + ATP = 4-phospho-L-aspartate + ADP [RHEA:23776]
Step 2 of 3: aspartate-semialdehyde dehydrogenase (EC 1.2.1.11). Genes: asd (N868_02750, A0A0A0BUH5)
  L-aspartate 4-semialdehyde + phosphate + NADP(+) = 4-phospho-L-aspartate + NADPH + H(+) [RHEA:24284]
Step 3 of 3: homoserine dehydrogenase (EC 1.1.1.3). Genes: N868_15420 (A0A0A0BPL5)
  L-homoserine + NAD(+) = L-aspartate 4-semialdehyde + NADH + H(+) [RHEA:15757]
  L-homoserine + NADP(+) = L-aspartate 4-semialdehyde + NADPH + H(+) [RHEA:15761]

Sub-pathway: O-acetyl-L-homoserine from L-homoserine
Step 1 of 1: homoserine O-acetyltransferase (EC 2.3.1.31). Genes: metXA (N868_15215, A0A0A0BS11)
  L-homoserine + acetyl-CoA = O-acetyl-L-homoserine + CoA [RHEA:13701]
